Hydrolases: acting on peptide bonds (peptidases) (EC 3.4) in the metabolic network seed_Seed176299_3 of Agrobacterium fabrum (strain C58 / ATCC 33970) (Agrobacterium tumefaciens (strain C58))

- RXN0-6974.c (rxn12635): glycyl-L-methionine + H2O <=> glycine + L-methionine [cytoplasm]. Genes: peg.980 or peg.1574 or peg.2238 or peg.2346 or peg.2655 or peg.2829. EC 3.4.13.18
- RXN0-6976.c (rxn12639): L-alanine + L-glutamine <=> L-alanyl-L-glutamine + H2O [cytoplasm]. Genes: peg.980 or peg.1574 or peg.2238 or peg.2346 or peg.2655 or peg.2829. EC 3.4.13.18
- RXN0-6977.c (rxn12641): L-alanine + glycine <=> L-alanylglycine + H2O [cytoplasm]. Genes: peg.980 or peg.1574 or peg.2238 or peg.2346 or peg.2655 or peg.2829. EC 3.4.11.1, 3.4.11.2, 3.4.13.18, 3.4.13.19
- RXN0-6978.c (rxn12642): L-alanine + L-histidine <=> L-alanyl-L-histidine + H2O [cytoplasm]. Genes: peg.980 or peg.1574 or peg.2238 or peg.2346 or peg.2655 or peg.2829. EC 3.4.13.18
- RXN0-6983.c (rxn12646): glycyl-L-glutamine + H2O <=> glycine + L-glutamine [cytoplasm]. Genes: peg.980 or peg.1574 or peg.2238 or peg.2346 or peg.2655 or peg.2829. EC 3.4.13.18
- Gly-Cys aminopeptidase (rxn12844): glycine + L-cysteine <=> Gly-Cys + H2O [cytoplasm]. Genes: peg.980 or peg.1574 or peg.2238 or peg.2346 or peg.2655 or peg.2829. EC 3.4.11.2
- Gly-Try aminopeptidase (rxn12847): L-tyrosine + glycine <=> Gly-Tyr + H2O [cytoplasm]. Genes: peg.980 or peg.1574 or peg.2238 or peg.2346 or peg.2655 or peg.2829. EC 3.4.11.2
- Gly-Phe aminopeptidase (rxn12846): glycine + L-phenylalanine <=> Gly-Phe + H2O [cytoplasm]. Genes: peg.980 or peg.1574 or peg.2238 or peg.2346 or peg.2655 or peg.2829. EC 3.4.11.2
- RXN0-6975.c (rxn12633): L-alanine + L-aspartate <=> L-alanyl-L-aspartate + H2O [cytoplasm]. Genes: peg.980 or peg.1574 or peg.2238 or peg.2346 or peg.2655 or peg.2829. EC 3.4.13.18
- RXN0-6979.c (rxn12643): L-alanine + L-leucine <=> L-alanyl-L-leucine + H2O [cytoplasm]. Genes: peg.980 or peg.1574 or peg.2238 or peg.2346 or peg.2655 or peg.2829. EC 3.4.13.18
- RXN0-6987.c (rxn12637): L-aspartate + glycine <=> glycyl-L-aspartate + H2O [cytoplasm]. Genes: peg.980 or peg.1574 or peg.2238 or peg.2346 or peg.2655 or peg.2829. EC 3.4.13.18
- Gly-Leu aminopeptidase (rxn12845): L-leucine + glycine <=> glycyl-L-leucine + H2O [cytoplasm]. Genes: peg.980 or peg.1574 or peg.2238 or peg.2346 or peg.2655 or peg.2829. EC 3.4.11.2
- L-cysteinylglycine dipeptidase (rxn00650): L-cysteinylglycine + H2O <=> glycine + L-cysteine [cytoplasm]. Genes: peg.980 or peg.1574 or peg.2238 or peg.2346 or peg.2655 or peg.2829. EC 3.4.11.1, 3.4.11.2, 3.4.11.23, 3.4.13.18
